L-kynurenine degradation in Pseudoxanthomonas composti

Class: Amino-acid degradation. Proteins placed by automatic annotation (unreviewed entries).

Sub-pathway: L-alanine and anthranilate from L-kynurenine
Step 1 of 1: kynureninase (EC 3.7.1.3). Genes: kynU (EPA99_05070, A0A4Q1JY65)
  3-hydroxy-L-kynurenine + H2O = 3-hydroxyanthranilate + L-alanine + H(+) [RHEA:25143]
  L-kynurenine + H2O = anthranilate + L-alanine + H(+) [RHEA:16813]
